One carbon pool by folate - Virgibacillus pantothenticus
KEGG pathway vpt00670
Organism: Virgibacillus pantothenticus (Prokaryotes > Bacteria > Bacilli > Virgibacillus)
Projected from a reference pathway through KEGG orthologs, so not all of it need apply to this organism.
Class: Metabolism > Metabolism of cofactors and vitamins

[C1-unit interconversion, prokaryotes (module M00140, complete in this genome)]
1) Tetrahydrofolate <=> 5,10-Methylenetetrahydrofolate. 5,10-Methylenetetrahydrofolate + Glycine + H2O <=> Tetrahydrofolate + L-Serine (R00945, EC 2.1.2.1). Catalysed by glycine hydroxymethyltransferase: KBP50_19825.
2) 5,10-Methylenetetrahydrofolate <=> 5,10-Methenyltetrahydrofolate. 5,10-Methylenetetrahydrofolate + NADP+ <=> 5,10-Methenyltetrahydrofolate + NADPH (R01220, EC 1.5.1.5). Catalysed by methylenetetrahydrofolate dehydrogenase (NADP+) / methenyltetrahydrofolate cyclohydrolase: folD (KBP50_08145).
3) 5,10-Methenyltetrahydrofolate <=> 10-Formyltetrahydrofolate. 5,10-Methenyltetrahydrofolate + H2O <=> 10-Formyltetrahydrofolate + H+ (R01655, EC 3.5.4.9). Catalysed by methylenetetrahydrofolate dehydrogenase (NADP+) / methenyltetrahydrofolate cyclohydrolase: folD.
4) 10-Formyltetrahydrofolate <=> Tetrahydrofolate. Tetrahydrofolate + Formate + ATP <=> ADP + Orthophosphate + 10-Formyltetrahydrofolate (R00943, EC 6.3.4.3). Catalysed by formate--tetrahydrofolate ligase: KBP50_08885.

[Betaine biosynthesis, choline => betaine (module M00555, complete in this genome)]
1) Choline => Betaine aldehyde. Choline + NAD+ <=> Betaine aldehyde + NADH + H+ (R08557, EC 1.1.1.1). Catalysed by choline dehydrogenase: KBP50_18425. Alternatively: Choline + NADP+ <=> Betaine aldehyde + NADPH + H+ (R08558, EC 1.1.1.1). Catalysed by choline dehydrogenase: KBP50_18425.
2) Betaine aldehyde => Betaine. Betaine aldehyde + NAD+ + H2O <=> Betaine + NADH + 2 H+ (R02565, EC 1.2.1.8). Catalysed by betaine-aldehyde dehydrogenase: betB (KBP50_18420). Alternatively: Betaine aldehyde + NADP+ + H2O <=> Betaine + NADPH + 2 H+ (R02566, EC 1.2.1.8). Catalysed by betaine-aldehyde dehydrogenase: betB.

[Further reactions]
- Betaine => N,N-Dimethylglycine. Betaine + L-Homocysteine <=> N,N-Dimethylglycine + L-Methionine (R02821, EC 2.1.1.5). Catalysed by betaine-homocysteine S-methyltransferase: KBP50_17210.
- L-Methionine => S-Adenosyl-L-methionine. Orthophosphate + Diphosphate + S-Adenosyl-L-methionine <=> ATP + L-Methionine + H2O (R00177, EC 2.5.1.6). Catalysed by S-adenosylmethionine synthetase: metK (KBP50_05820), metK (KBP50_15725).
- 5-Methyltetrahydrofolate <=> Tetrahydrofolate. 5-Methyltetrahydrofolate + L-Homocysteine <=> Tetrahydrofolate + L-Methionine (R00946, EC 2.1.1.13). Catalysed by methionine synthase / methylenetetrahydrofolate reductase (NADH): KBP50_01595.
- Tetrahydrofolate <=> 5,10-Methylenetetrahydrofolate. [Protein]-S8-aminomethyldihydrolipoyllysine + Tetrahydrofolate <=> Dihydrolipoylprotein + 5,10-Methylenetetrahydrofolate + Ammonia (R04125, EC 2.1.2.10). Catalysed by glycine cleavage system T protein (aminomethyltransferase): gcvT (KBP50_08035).
- 5,10-Methylenetetrahydrofolate <=> Dihydrofolate. dUMP + 5,10-Methylenetetrahydrofolate <=> Dihydrofolate + dTMP (R02101, EC 2.1.1.45). Catalysed by thymidylate synthase: KBP50_08905, KBP50_14780.
- Dihydrofolate <=> Tetrahydrofolate. Tetrahydrofolate + NAD+ <=> Dihydrofolate + NADH + H+ (R00936, EC 1.5.1.3). Catalysed by dihydrofolate reductase: KBP50_08910.
- Dihydrofolate <=> Tetrahydrofolate. Tetrahydrofolate + NADP+ <=> Dihydrofolate + NADPH + H+ (R00939, EC 1.5.1.3). Catalysed by dihydrofolate reductase: KBP50_08910.
- 5,10-Methylenetetrahydrofolate => 5-Methyltetrahydrofolate. 5-Methyltetrahydrofolate + NAD+ <=> 5,10-Methylenetetrahydrofolate + NADH + H+ (R07168, EC 1.5.1.54). Catalysed by methionine synthase / methylenetetrahydrofolate reductase (NADH): KBP50_01595.
- 5,10-Methenyltetrahydrofolate => Folinic acid. Folinic acid <=> 5,10-Methenyltetrahydrofolate + H2O (R02300, EC 2.1.2.10). Catalysed by glycine cleavage system T protein (aminomethyltransferase): gcvT.
- Folinic acid => 5,10-Methenyltetrahydrofolate. ATP + Folinic acid + H+ <=> ADP + Orthophosphate + 5,10-Methenyltetrahydrofolate (R02301, EC 6.3.3.2). Catalysed by 5-formyltetrahydrofolate cyclo-ligase: KBP50_07930.
- 5,10-Methenyltetrahydrofolate => Tetrahydrofolate. 5'-Phosphoribosylglycinamide + 5,10-Methenyltetrahydrofolate + H2O <=> 5'-Phosphoribosyl-N-formylglycinamide + Tetrahydrofolate (R04326, EC 2.1.2.2). Catalysed by phosphoribosylglycinamide formyltransferase 1: purN (KBP50_17520).
- 10-Formyltetrahydrofolate => Tetrahydrofolate. 10-Formyltetrahydrofolate + H2O <=> Formate + Tetrahydrofolate (R00944, EC 3.5.1.10). Catalysed by formyltetrahydrofolate deformylase: purU (KBP50_12515).
- 10-Formyltetrahydrofolate <=> Tetrahydrofolate. 10-Formyltetrahydrofolate + 5'-Phosphoribosylglycinamide <=> Tetrahydrofolate + 5'-Phosphoribosyl-N-formylglycinamide (R04325, EC 2.1.2.2). Catalysed by phosphoribosylglycinamide formyltransferase 1: purN.
- 10-Formyltetrahydrofolate <=> Tetrahydrofolate. 10-Formyltetrahydrofolate + 1-(5'-Phosphoribosyl)-5-amino-4-imidazolecarboxamide <=> Tetrahydrofolate + 1-(5'-Phosphoribosyl)-5-formamido-4-imidazolecarboxamide (R04560, EC 2.1.2.3). Catalysed by phosphoribosylaminoimidazolecarboxamide formyltransferase / IMP cyclohydrolase: purH (KBP50_17515).
- Folate => Tetrahydrofolate. Tetrahydrofolate + 2 NAD+ <=> Folate + 2 NADH + 2 H+ (R00937, EC 1.5.1.3). Catalysed by dihydrofolate reductase: KBP50_08910.
- Folate => Tetrahydrofolate. Tetrahydrofolate + 2 NADP+ <=> Folate + 2 NADPH + 2 H+ (R00940, EC 1.5.1.3). Catalysed by dihydrofolate reductase: KBP50_08910.
- Folate <=> Dihydrofolate. Dihydrofolate + NAD+ <=> Folate + NADH + H+ (R02235, EC 1.5.1.3). Catalysed by dihydrofolate reductase: KBP50_08910.
- Folate <=> Dihydrofolate. Dihydrofolate + NADP+ <=> Folate + NADPH + H+ (R02236, EC 1.5.1.3). Catalysed by dihydrofolate reductase: KBP50_08910.

[Other genes on the map]
- gcvPA (KBP50_08040): aminomethyl-transferring glycine dehydrogenase subunit GcvPA [K00282; EC 1.4.4.2]
- gcvPB (KBP50_08045): aminomethyl-transferring glycine dehydrogenase subunit GcvPB [K00283; EC 1.4.4.2]
- KBP50_02910: dihydrolipoyl dehydrogenase [K00382; EC 1.8.1.4]
- lpdA (KBP50_08225): dihydrolipoyl dehydrogenase [K00382; EC 1.8.1.4]
- lpdA (KBP50_10485): dihydrolipoyl dehydrogenase [K00382; EC 1.8.1.4]
- gcvH (KBP50_11560): glycine cleavage system protein GcvH [K02437]

[Modules complete in this genome]
- C1-unit interconversion, prokaryotes (M00140)
- Betaine biosynthesis, choline => betaine (M00555)
- Glycine cleavage system (M00621)
